Organism: Corynebacterium provencense. Proteins placed by automatic annotation (unreviewed entries).

Member: D-alanine--D-alanine ligase (EC 6.3.2.4). Genes: ddl (Csp1_11180, A0A2Z3YNI7)
  2 D-alanine + ATP = D-alanyl-D-alanine + ADP + phosphate + H(+) [RHEA:11224]
Member: UDP-N-acetylmuramate dehydrogenase (EC 1.3.1.98). Genes: murB (Csp1_05100, A0A2Z3YNH4)
  UDP-N-acetyl-alpha-D-muramate + NADP(+) = UDP-N-acetyl-3-O-(1-carboxyvinyl)-alpha-D-glucosamine + NADPH + H(+) [RHEA:12248]
Member: glutamate racemase (EC 5.1.1.3). Genes: murI (Csp1_20110, A0A2Z3YPY8)
  L-glutamate = D-glutamate [RHEA:12813]
Member: UDP-N-acetylmuramoyl-L-alanine--D-glutamate ligase (EC 6.3.2.9). Genes: murD_2 (Csp1_16500, A0A2Z3YV24)
  UDP-N-acetyl-alpha-D-muramoyl-L-alanine + D-glutamate + ATP = UDP-N-acetyl-alpha-D-muramoyl-L-alanyl-D-glutamate + ADP + phosphate + H(+) [RHEA:16429]
Member: UDP-N-acetylglucosamine 1-carboxyvinyltransferase (EC 2.5.1.7). Genes: murA (Csp1_21310, A0A2Z3YRH2)
  phosphoenolpyruvate + UDP-N-acetyl-alpha-D-glucosamine = UDP-N-acetyl-3-O-(1-carboxyvinyl)-alpha-D-glucosamine + phosphate [RHEA:18681]
Member: UDP-N-acetylmuramate--L-alanine ligase (EC 6.3.2.8). Genes: murC (Csp1_16470, A0A2Z3YS00)
  UDP-N-acetyl-alpha-D-muramate + L-alanine + ATP = UDP-N-acetyl-alpha-D-muramoyl-L-alanine + ADP + phosphate + H(+) [RHEA:23372]
Member: UDP-N-acetylmuramoyl-L-alanyl-D-glutamate--2,6-diaminopimelate ligase (EC 6.3.2.13). Genes: murE (Csp1_16530, A0A2Z3YWK7)
  UDP-N-acetyl-alpha-D-muramoyl-L-alanyl-D-glutamate + meso-2,6-diaminopimelate + ATP = UDP-N-acetyl-alpha-D-muramoyl-L-alanyl-gamma-D-glutamyl-meso-2,6-diaminopimelate + ADP + phosphate + H(+) [RHEA:23676]
Member: peptidoglycan glycosyltransferase (EC 2.4.99.28). Genes: ftsW (Csp1_16490, A0A2Z3YYN8)
  [GlcNAc-(1->4)-Mur2Ac(oyl-L-Ala-gamma-D-Glu-L-Lys-D-Ala-D-Ala)](n)-di-trans,octa-cis-undecaprenyl diphosphate + beta-D-GlcNAc-(1->4)-Mur2Ac(oyl-L-Ala-gamma-D-Glu-L-Lys-D-Ala-D-Ala)-di-trans,octa-cis-undecaprenyl diphosphate = [GlcNAc-(1->4)-Mur2Ac(oyl-L-Ala-gamma-D-Glu-L-Lys-D-Ala-D-Ala)](n+1)-di-trans,octa-cis-undecaprenyl diphosphate + di-trans,octa-cis-undecaprenyl diphosphate + H(+) [RHEA:23708]
Member: UDP-N-acetylmuramoyl-tripeptide--D-alanyl-D-alanine ligase (EC 6.3.2.10). Genes: murF (Csp1_16520, A0A2Z3YPF7)
  D-alanyl-D-alanine + UDP-N-acetyl-alpha-D-muramoyl-L-alanyl-gamma-D-glutamyl-meso-2,6-diaminopimelate + ATP = UDP-N-acetyl-alpha-D-muramoyl-L-alanyl-gamma-D-glutamyl-meso-2,6-diaminopimeloyl-D-alanyl-D-alanine + ADP + phosphate + H(+) [RHEA:28374]
Member: phospho-N-acetylmuramoyl-pentapeptide-transferase (EC 2.7.8.13). Genes: mraY (Csp1_16510, A0A2Z3YMY4)
  UDP-N-acetyl-alpha-D-muramoyl-L-alanyl-gamma-D-glutamyl-meso-2,6-diaminopimeloyl-D-alanyl-D-alanine + di-trans,octa-cis-undecaprenyl phosphate = di-trans,octa-cis-undecaprenyl diphospho-N-acetyl-alpha-D-muramoyl-L-alanyl-D-glutamyl-meso-2,6-diaminopimeloyl-D-alanyl-D-alanine + UMP [RHEA:28386]
Member: undecaprenyldiphospho-muramoylpentapeptide beta-N-acetylglucosaminyltransferase (EC 2.4.1.227). Genes: murG (Csp1_16480, A0A2Z3YP48)
  di-trans,octa-cis-undecaprenyl diphospho-N-acetyl-alpha-D-muramoyl-L-alanyl-D-glutamyl-meso-2,6-diaminopimeloyl-D-alanyl-D-alanine + UDP-N-acetyl-alpha-D-glucosamine = di-trans,octa-cis-undecaprenyl diphospho-[N-acetyl-alpha-D-glucosaminyl-(1->4)]-N-acetyl-alpha-D-muramoyl-L-alanyl-D-glutamyl-meso-2,6-diaminopimeloyl-D-alanyl-D-alanine + UDP + H(+) [RHEA:31227]
Member: lipid II isoglutaminyl synthase (glutamine-hydrolyzing) (EC 6.3.5.13); glutaminase (EC 3.5.1.2). Genes: cbiA (Csp1_04260, A0A2Z3YT83)
  beta-D-GlcNAc-(1->4)-Mur2Ac(oyl-L-Ala-gamma-D-Glu-L-Lys-D-Ala-D-Ala)-di-trans,octa-cis-undecaprenyl diphosphate + L-glutamine + ATP + H2O = beta-D-GlcNAc-(1->4)-Mur2Ac(oyl-L-Ala-D-isoglutaminyl-L-Lys-D-Ala-D-Ala)-di-trans,octa-cis-undecaprenyl diphosphate + L-glutamate + ADP + phosphate + H(+) [RHEA:57928]
  L-glutamine + H2O = L-glutamate + NH4(+) [RHEA:15889]
Member: lipid II isoglutaminyl synthase (glutamine-hydrolyzing) (EC 6.3.5.13). Genes: murD_1 (Csp1_04270, A0A2Z3YMP9)
  beta-D-GlcNAc-(1->4)-Mur2Ac(oyl-L-Ala-gamma-D-Glu-L-Lys-D-Ala-D-Ala)-di-trans,octa-cis-undecaprenyl diphosphate + L-glutamine + ATP + H2O = beta-D-GlcNAc-(1->4)-Mur2Ac(oyl-L-Ala-D-isoglutaminyl-L-Lys-D-Ala-D-Ala)-di-trans,octa-cis-undecaprenyl diphosphate + L-glutamate + ADP + phosphate + H(+) [RHEA:57928]
  beta-D-GlcNAc-(1->4)-Mur2Ac(oyl-L-Ala-gamma-D-O-P-Glu-L-Lys-D-Ala-D-Ala)-di-trans,octa-cis-undecaprenyl diphosphate + NH4(+) = beta-D-GlcNAc-(1->4)-Mur2Ac(oyl-L-Ala-D-isoglutaminyl-L-Lys-D-Ala-D-Ala)-di-trans,octa-cis-undecaprenyl diphosphate + phosphate + H(+) [RHEA:57932]
  beta-D-GlcNAc-(1->4)-Mur2Ac(oyl-L-Ala-gamma-D-Glu-L-Lys-D-Ala-D-Ala)-di-trans,octa-cis-undecaprenyl diphosphate + ATP = beta-D-GlcNAc-(1->4)-Mur2Ac(oyl-L-Ala-gamma-D-O-P-Glu-L-Lys-D-Ala-D-Ala)-di-trans,octa-cis-undecaprenyl diphosphate + ADP [RHEA:59488]
Other members. Genes: lppS (Csp1_19680, A0A2Z3YXD3)

Pathway: peptidoglycan biosynthesis (cell wall biogenesis) in Corynebacterium provencense.
